One subsystem of EMBL GEMs Saccharibacter floricola DSM 15669, a genome-scale metabolic model of Saccharibacter floricola DSM 15669: 3 reactions and 1 gene.
The model file names no subsystems; reactions are grouped by the subsystem or pathway that their identifiers have in BiGG, VMH, KEGG or MetaCyc, so a group may be only a fragment of its pathway.

reaction | equation | compartment | EC | gene rule | PMID
Aminoacetaldehyde oxidation | Aminoacetaldehyde + H2O + Nicotinamide adenine dinucleotide -> Glycine + 2 H+ + Nicotinamide adenine dinucleotide - reduced | cytosol | - | - | -
Adenosine 5'-phosphosulfate reductase; | Adenosine 5'-phosphosulfate + Reduced thioredoxin -> AMP + 2 H+ + Sulfite + Oxidized thioredoxin | cytosol | 1.8.4.10 | WP_018979796.1 | -
Metanesulfonate reductase  NADPH2 | 3 H2O + 3 Nicotinamide adenine dinucleotide phosphate + Methanethiol <-> 4 H+ + Methanesulfonate + 3 Nicotinamide adenine dinucleotide phosphate - reduced | cytosol | 1.8.2.2 | - | -

Subsystem: Sulfur metabolism